Pathway: Vancomycin resistance - Imperialibacter sp. tig00000051
KEGG pathway imp01502
Organism: Imperialibacter sp. tig00000051 (Prokaryotes > Bacteria > Bacteroidota > Imperialibacter)
Projected from a reference pathway through KEGG orthologs, so not all of it need apply to this organism.
Only part of this genome's gene assignments is listed here.
Class: Human Diseases > Drug resistance: antimicrobial

Vancomycin (VCM) is a glycopeptide antibiotic agent that inhibits the synthesis of peptidolgycan in the production of bacterial cell walls. It is active in most Gram-positive bacteria and acts by binding to the D-Ala-D-Ala C-terminus of pentapeptide, thus blocking the addition of subunits to the peptidoglycan backbone. The resistance to VCM was first described among enterococci in the late 1980s in Europe. Subsequently, vancomycin-resistant enteococci (VRE) have been observed in many countries. The genes encoding resistance are carried on plasmids that can tranfer themselves from cell to cell and on tranponsons that can jump from plamids to the chromosome. Up to now, at least six resistance operon types are characterized, namely VanA, VanB, VanC, VanD, VanE and VanG. The VanA and VanB operons are detected on plasmids or in the chromosome, whereas the rest are found in the chromosome. In addition, Streptomyces, which is non-pathogenic, non-glycopeptide-producing actinomycete, also shows high-level resistance to VCM. In Streptomyces, novel genes (vanK and vanJ) are characterized with no counterparts found in the resistance clusters of pathogenic bacteria. The expression of vancomycin resistance pathway is induced by the VanS-VanR two component system, and D-Ala-D-Lac or D-Ala-D-Ser dipsipeptides are formed in place of D-Ala-D-Ala dipeptide. Thus, VCM cannot bind to pentadepsipeptide[D-Lac] or pentadepsipeptide[D-Ser]. The D-Ala-D-Lac variation shows high levels of resistance to VCM, especially in VanA type, wheras the D-Ala-D-Ser variation shows low levels of resistance. The modified pepidoglycan can interact with cross-linking enzymes (PBPs), thus cell wall is successfully formed.

## Genes
mraY (ACMVP2_03775): phospho-N-acetylmuramoyl-pentapeptide-transferase [K01000; EC 2.7.8.13]
alr (ACMVP2_18070): alanine racemase [K01775; EC 5.1.1.1]
alr (ACMVP2_28860): alanine racemase [K01775; EC 5.1.1.1]
